Inorganic Ion Transport and Metabolism in Marinitoga piezophila KA3
Subsystem of EMBL GEMs Marinitoga piezophila KA3, a genome-scale metabolic model of Marinitoga piezophila KA3. It holds 16 reactions and 5 genes.
The model file names no subsystems; reactions are grouped by the subsystem or pathway that their identifiers have in BiGG, VMH, KEGG or MetaCyc, so a group may be only a fragment of its pathway.

- Calcium [cytosol] + Sodium [periplasm] <=> Sodium [cytosol] + Calcium [periplasm]. Calcium / sodium antiporter (1:1), encoded by WP_014296008.1.
- Cadmium [periplasm] => Cadmium [cytosol]. Cadmium (+2) transport in via permease (no H+), encoded by WP_014296608.1.
- Cu2+ [periplasm] => Cu2+ [cytosol]. Copper transport in via permease (no H+), encoded by WP_014296608.1.
- Fe2+ [periplasm] => Fe2+ [cytosol]. Iron (+2) transport in via permease (no H+), encoded by WP_014296608.1.
- 4 Fe2+ + 4 H+ + O2 => 4 Fe3+ + 2 H2O in the periplasm. Ferroxidase (EC 1.16.3.1), no gene assigned.
- H+ [periplasm] + Potassium [periplasm] => H+ [cytosol] + Potassium [cytosol]. Potassium transport in via proton symport (periplasm), encoded by WP_014296887.1.
- ATP [cytosol] + H2O [cytosol] + Magnesium [periplasm] => ADP [cytosol] + H+ [cytosol] + Magnesium [cytosol] + Phosphate [cytosol]. Magnesium (Mg+2) ABC transporter (ubtake, periplasm) (EC 3.6.3.2), encoded by WP_014295756.1.
- Mn2+ [periplasm] => Mn2+ [cytosol]. Manganese transport in via permease (no H+), encoded by WP_014296608.1.
- Nitrous oxide [periplasm] <=> Nitrous oxide [cytosol]. Nitrious oxide transport (diffusion), spontaneous (no gene).
- Ammonium [periplasm] <=> Ammonium [cytosol]. Ammonia reversible transport (periplasm), spontaneous (no gene).
- H+ [periplasm] + Nitrite [periplasm] <=> H+ [cytosol] + Nitrite [cytosol]. Nitrite transport in via proton symport, reversible (periplasm), no gene assigned.
- O2 [periplasm] <=> O2 [cytosol]. O2 transport via diffusion (periplasm), spontaneous (no gene).
- ATP [cytosol] + Co2+ [cytosol] + H2O [cytosol] => ADP [cytosol] + H+ [cytosol] + Phosphate [cytosol] + Co2+ [periplasm]. Cobalt (Co+2) ABC transporter (periplasm), no gene assigned.
- Co2+ [periplasm] => Co2+ [cytosol]. Cobalt transport in via permease (no H+), encoded by WP_014296608.1.
- ATP [cytosol] + H2O [cytosol] + Zinc [cytosol] => ADP [cytosol] + H+ [cytosol] + Phosphate [cytosol] + Zinc [periplasm]. Zinc (Zn+2) ABC transporter, efflux (periplasm) (EC 3.6.3.5), encoded by WP_014296086.1.
- Zinc [periplasm] => Zinc [cytosol]. Zinc transport in via permease (no H+), encoded by WP_014296608.1.

Genes: WP_014296008.1, WP_014296608.1, WP_014296887.1, WP_014295756.1, WP_014296086.1